Organism: Streptomyces ficellus. Proteins placed by automatic annotation (unreviewed entries).

Sub-pathway: malonyl-CoA from acetyl-CoA
Step 1 of 1: acetyl-CoA carboxytransferase (EC 2.1.3.15). Genes: EIZ62_22905 (A0A6I6FAM0)
  N(6)-carboxybiotinyl-L-lysyl-[protein] + acetyl-CoA = N(6)-biotinyl-L-lysyl-[protein] + malonyl-CoA [RHEA:54728]

Pathway: malonyl-CoA biosynthesis (lipid metabolism) in Streptomyces ficellus.
